MapMan bin: Cell wall organisation > sporopollenin > exine wall formation > primexine deposition factor (NPU)
Species: Selaginella moellendorffii
Database: MapMan bin assignment (PLAZA 5.0)
Identifier: 21.8.3.3
Parent bin: Cell wall organisation > sporopollenin > exine wall formation

Genes assigned to this bin (1):
- SMO356G0277
